Photosynthesis > photophosphorylation > chlororespiration > NADH dehydrogenase-like (NDH) complex > subcomplex A > component NdhO
Erigeron canadensis, MapMan bin assignment (PLAZA 5.0)

Identifier: 1.1.8.1.2.8
Parent bin: Photosynthesis > photophosphorylation > chlororespiration > NADH dehydrogenase-like (NDH) complex > subcomplex A

Genes assigned to this bin (1):
- ECA238G2185
